thiamine diphosphate biosynthesis IV (eukaryotes)

Organism: Thellungiella parvula
Source: TparvulaCyc enzyme list, placed on PMN pathways by enzyme name (computationally predicted pathway/genome database)

Reaction steps:
1. 4-methyl-5-(2-phosphooxyethyl)thiazole + 4-amino-2-methyl-5-(diphosphooxymethyl)pyrimidine + H+ => thiamine phosphate + diphosphate (EC 2.5.1.3; THI-P-SYN-RXN)
   enzyme: thiamine phosphate synthase, encoded by TP1G18730, TP1G20400
2. thiamine phosphate + H2O => thiamine + phosphate (EC 3.1.3.100; RXNQT-4191)
   no enzyme is linked to this step in the database
3. thiamine + ATP => H+ + thiamine diphosphate + AMP (EC 2.7.6.2; THIAMIN-PYROPHOSPHOKINASE-RXN)
   enzyme: thiamine pyrophosphokinase, encoded by TP6G24950, TP1G01880

Genes (4): TP1G18730, TP1G20400, TP6G24950, TP1G01880

Identifier: PWY-6908
Synonyms: thiamin diphosphate biosynthesis IV (eukaryotes); vitamin B1 biosynthesis IV (eukaryotes); thiamine diphosphate biosynthesis (plants)
Pathway class: Thiamine Diphosphate Biosynthesis
Part of: superpathway of thiamine diphosphate biosynthesis III (eukaryotes)
Linked pathways: 4-amino-2-methyl-5-(diphosphooxymethyl)pyrimidine -> 4-amino-2-methyl-5-diphosphomethylpyrimidine biosynthesis II; 4-methyl-5-(2-phosphooxyethyl)thiazole -> thiazole biosynthesis III (eukaryotes)
Evidence in the reference record: computational

Summary (from the reference record of this pathway):
General Background Thiamine diphosphate, also known as vitamin B1, is known to play a fundamental role in energy metabolism. It is an essential cofactor for a variety of enzymes such as transketolase, pyruvate dehydrogenase, pyruvate decarboxylase, and α-ketoglutarate dehydrogenase [PMID 15326535]. Its discovery followed from the original early research on the anti-beriberi factor found in rice bran. Beriberi, a neurological disease, was particularly prevalent in Asia, where the refining of rice resulted in the removal of the thiamine-containing husk. Thiamine is synthesized de novo by microorganisms, plants and some lower eukaryotes (e.g. Plasmodium), but not by higher eukaryotes, which must obtain it through their diet. About This Pathway Thiamine biosynthesis is composed of the separate formation of the pyrimidine and thiazole moieties, which are subsequently coupled to form thiamine phosphate (see thiamine diphosphate biosynthesis II (Bacillus)). This pathway describes the last part of the thiamine biosynthesis pathway in Staphylococcus aureus - the coupling of the two moieties of thiamine, the thiazole and the pyrimidine, forming thiamine phosphate, and its phosphorylation to the biologically active form, thiamine diphosphate. While most bacteria achieve this phosphorylation in a single step, catalyzed by thiamine monophosphate kinase (thiL) (see thiamine diphosphate biosynthesis II (Bacillus)), eukaryotes lack that enzyme and instead utilize a pathway where thiamine phosphate is first dephosphorylated to thiamine, which is then diphosphorylated to thiamine diphosphate (see superpathway of thiamine diphosphate biosynthesis III (eukaryotes)) [PMID 19888457]. The first step in this pathway is catalyzed in Arabidopsis by the TH1 gene product, a multifunctional, chloroplast-localized protein capable of catalyzing several sequential steps in thiamine (vitamin B1) biosynthesis [PMID 17174261, 16666289]. The next step, Thiamine phosphate phosphatase, has been detected in partially purified Arabidopsis extracts, and was associated with a low molecular weight (~10 kD) protein [PMID 16666289]. However, the exact identity of this enzyme is still not known. The last step in the pathway is catalyzed in Arabidopsis by two similar cytosolic proteins, TPK1 and TPK2 [PMID 17611796]. The subcellular compartmentalization of thiamine biosynthesis is a subject of on-going investigation. While the Arabidopsis proteins TH1, ThiC, and TH1, which catalyze the early parts of the pathway, all localize to the chloroplasts [PMID 18048325, 18332905, 17174261, 11575719], the downstream TPK1 and TPK2 enzymes are both cytosolic in Arabidopsis [PMID 17611796], suggesting that intermediates in the vitamin B1 biosynthesis pathway may need to be transported out of organelles for TPP synthesis to be completed.
